Organism: Candidatus Nitrososphaera gargensis Ga9.2, genome GCF_000303155.1 (Nitrososphaerota); 6 of 7 orthologous groups of one pathway present.

- SsuD, Pyrimidine monooxygenase RutA (COG2141; EC 1.14.99.46): NGAR_RS01415 (WP_015017829.1, 360 aa), NGAR_RS02935 (WP_148680879.1, 347 aa), NGAR_RS08165 (WP_015019220.1, 327 aa), NGAR_RS12115 (WP_015020035.1, 300 aa)
- PncA, Ureidoacrylate amidohydrolase (COG1335; EC 3.5.1.110): NGAR_RS05390 (WP_015018657.1, 224 aa)
- RidA, Enamine deaminase RidA (COG0251; EC 3.5.99.10): NGAR_RS05905 (WP_015018766.1, 151 aa)
- NfnB, Malonic semialdehyde reductase (COG0778; EC 1.1.1.298): NGAR_RS05475 (WP_015018676.1, 173 aa), NGAR_RS09440 (WP_228369141.1, 176 aa), NGAR_RS11250 (WP_228369163.1, 203 aa), NGAR_RS11610 (WP_015019935.1, 250 aa), NGAR_RS11910 (WP_015019991.1, 172 aa)
- YdfG, 3-hydroxy acid dehydrogenase (COG4221; 1.1.1.298;EC 1.1.1.381): NGAR_RS16500 (WP_015020963.1, 249 aa)
- RutF, NADH-flavin reductase (COG1853; EC 1.5.1.42): NGAR_RS05890 (WP_015018761.1, 301 aa)
Not found in this genome: UraA (COG2233)

Pathway or system: Pyrimidine degradation.
